EMBL GEMs Colwellia marinimaniae MTCD1: Murein Biosynthesis
Organism: Colwellia marinimaniae MTCD1
12 reactions and 6 genes.
The model file names no subsystems; reactions are grouped by the subsystem or pathway that their identifiers have in BiGG, VMH, KEGG or MetaCyc, so a group may be only a fragment of its pathway.

- H2O + Two linked disacharide pentapeptide and tripeptide murein units (uncrosslinked, middle of chain) => D-Alanine + Two linked disacharide tetrapeptide and tripeptide murein units (uncrosslinked, middle of chain) in the periplasm. Murein D,D-carboxypeptidase (murein5p3p) (periplasm) (EC 3.4.16.4), encoded by WP_057181397.1.
- H2O + Two linked disacharide tetrapeptide and tripeptide murein units (uncrosslinked, middle of chain) => D-Alanine + Two linked disacharide tripeptide murein units (uncrosslinked, middle of chain) in the periplasm. Murein L,D-carboxypeptidase (murein4p3p) (periplasm) (EC 3.4.17.13), no gene assigned.
- 2 Undecaprenyl-diphospho-N-acetylmuramoyl-(N-acetylglucosamine)-L-ala-D-glu-meso-2,6-diaminopimeloyl-D-ala-D-ala [cytosol] => 2 H+ [cytosol] + 2 Undecaprenyl diphosphate [cytosol] + Two linked disacharide pentapeptide murein units (uncrosslinked, middle of chain) [periplasm]. Murein polymerizing transglycosylase, encoded by WP_057179491.1 or WP_057182258.1 or (WP_057179491.1 and WP_057180033.1) or (WP_057180033.1 and WP_057182258.1).
- Two linked disacharide pentapeptide murein units (uncrosslinked, middle of chain) => D-Alanine + Two disacharide linked murein units, pentapeptide crosslinked tetrapeptide (A2pm->D-ala) (middle of chain) in the periplasm. Murein crosslinking transpeptidase 1A:(A2pm->D-ala) (periplasm), encoded by WP_057179491.1 or WP_057181395.1 or WP_057182258.1 or WP_057182507.1.
- H2O + Two disacharide linked murein units, pentapeptide crosslinked tetrapeptide (A2pm->D-ala) (middle of chain) => D-Alanine + Two disacharide linked murein units, tetrapeptide corsslinked tetrapeptide (A2pm->D-ala) (middle of chain) in the periplasm. Murein D,D-carboxypeptidase (murein5px4p) (periplasm) (EC 3.4.16.4), encoded by WP_057181397.1.
- Two linked disacharide pentapeptide murein units (uncrosslinked, middle of chain) => D-Alanyl-D-alanine + Two disacharide linked murein units, pentapeptide corsslinked tripeptide (A2pm->A2pm) (middle of chain) in the periplasm. Murein crosslinking transpeptidase 1B:(A2pm->A2pm) (periplasm), encoded by WP_057179491.1 or WP_057182258.1.
- H2O + Two linked disacharide pentapeptide murein units (uncrosslinked, middle of chain) => D-Alanine + Two linked disacharide pentapeptide and tetrapeptide murein units (uncrosslinked, middle of chain) in the periplasm. Murein D,D-carboxypeptidase (murein5p5p) (periplasm) (EC 3.4.16.4), encoded by WP_057181397.1.
- H2O + Two linked disacharide pentapeptide and tetrapeptide murein units (uncrosslinked, middle of chain) => D-Alanine + Two linked disacharide tetrapeptide murein units (uncrosslinked, middle of chain) in the periplasm. Murein D,D-carboxypeptidase (murein5p4p) (periplasm) (EC 3.4.16.4), encoded by WP_057181397.1.
- H2O + Two linked disacharide tetrapeptide murein units (uncrosslinked, middle of chain) => D-Alanine + Two linked disacharide tetrapeptide and tripeptide murein units (uncrosslinked, middle of chain) in the periplasm. Murein L,D-carboxypeptidase (murein4p4p) (periplasm) (EC 3.4.17.13), no gene assigned.
- Undecaprenyl-diphospho-N-acetylmuramoyl-(N-acetylglucosamine)-L-ala-D-glu-meso-2,6-diaminopimeloyl-D-ala-D-ala [cytosol] + Two linked disacharide pentapeptide murein units (uncrosslinked, middle of chain) [periplasm] => H+ [cytosol] + Undecaprenyl diphosphate [cytosol] + Three linked disacharide pentapeptide murein units (uncrosslinked, middle of chain) [periplasm]. Murein polymerizing transglycosylase 2 (three linked units), encoded by WP_057179491.1 or WP_057182258.1 or (WP_057179491.1 and WP_057180033.1) or (WP_057180033.1 and WP_057182258.1).
- Three linked disacharide pentapeptide murein units (uncrosslinked, middle of chain) => 2 D-Alanine + Three disacharide linked murein units (pentapeptide crosslinked tetrapeptide (A2pm->D-ala) tetrapeptide corsslinked tetrapeptide (A2pm->D-ala)) (middle of chain) in the periplasm. Murein crosslinking transpeptidase 1A:(A2pm->D-ala) (periplasm), encoded by WP_057179491.1 or WP_057181395.1 or WP_057182258.1 or WP_057182507.1.
- H2O + Three disacharide linked murein units (pentapeptide crosslinked tetrapeptide (A2pm->D-ala) tetrapeptide corsslinked tetrapeptide (A2pm->D-ala)) (middle of chain) => D-Alanine + Three disacharide linked murein units (tetrapeptide crosslinked tetrapeptide (A2pm->D-ala) & tetrapeptide corsslinked tetrapeptide (A2pm->D-ala)) (middle of chain) in the periplasm. Murein D,D-carboxypeptidase (murein5px4px4p) (periplasm) (EC 3.4.16.4), encoded by WP_057181397.1.